Organism: Monosiga brevicollis. Proteins placed by automatic annotation (unreviewed entries).

Member: glycine hydroxymethyltransferase (EC 2.1.2.1). Genes: MONBRDRAFT_11208 (A9V8I9)
  (6R)-5,10-methylene-5,6,7,8-tetrahydrofolate + glycine + H2O = (6S)-5,6,7,8-tetrahydrofolate + L-serine [RHEA:15481]
Other members. Genes: MONBRDRAFT_13528 (A9UQD9), MONBRDRAFT_7587 (A9UXQ1), MONBRDRAFT_32490 (A9UZU5)

Pathway: tetrahydrofolate interconversion (one-carbon metabolism) in Monosiga brevicollis.
